Propanoate degradation in Marinococcus luteus

Class: Organic acid metabolism. Proteins placed by automatic annotation (unreviewed entries).

Member: methylisocitrate lyase (EC 4.1.3.30). Genes: SAMN05421781_1882 (A0A1H2USW0)
  (2S,3R)-3-hydroxybutane-1,2,3-tricarboxylate = pyruvate + succinate [RHEA:16809]
